Pantothenate biosynthesis III

Organism: Oryza australiensis
Source: Plant Reactome R-OAU-1119568; GO: pantothenate biosynthetic process (GO:0015940)

Inferred computationally, by protein orthology, from the curated rice pathway; names of forms and residue numbers follow that pathway's proteins.

Parent pathway: Cofactor biosyntheses

Steps:

Step 1: pantoyl lactone+beta-alanine->pantothenate
Equation: pantoyl lactone + b-Ala → PanK
Compartment: cytosol
Catalyst: Homologues of pantoate--beta-alanine ligase (LOC_OS03G63490.1), pantoate-beta-alanine ligase activity (EC 6.3.2.1)
Where:
  pantoyl lactone = (R)-pantolactone
  b-Ala = beta-alanine zwitterion
  PanK = (R)-pantothenate
  Homologues of pantoate--beta-alanine ligase (LOC_OS03G63490.1) = any of AuLcomp12076_c0_seq1, AuLcomp12071_c0_seq1, AuLcomp188409_c0_seq1
Leads on, in another pathway, to: Pantothenate kinase (in Pantothenate and coenzyme A biosynthesis III)

Genes (3): AuLcomp12071_c0_seq1, AuLcomp12076_c0_seq1, AuLcomp188409_c0_seq1